# Citrate cycle (TCA cycle) - Staphylococcus simiae
KEGG pathway ssim00020
Organism: Staphylococcus simiae (Prokaryotes > Bacteria > Bacilli > Staphylococcus)
Genes are placed on KEGG's reference pathway by orthology. The organism may not use every step.
Class: Metabolism > Carbohydrate metabolism

The citrate cycle (TCA cycle, Krebs cycle) is an important aerobic pathway for the final steps of the oxidation of carbohydrates and fatty acids. The cycle starts with acetyl-CoA, the activated form of acetate, derived from glycolysis and pyruvate oxidation for carbohydrates and from beta oxidation of fatty acids. The two-carbon acetyl group in acetyl-CoA is transferred to the four-carbon compound of oxaloacetate to form the six-carbon compound of citrate. In a series of reactions two carbons in citrate are oxidized to CO2 and the reaction pathway supplies NADH for use in the oxidative phosphorylation and other metabolic processes. The pathway also supplies important precursor metabolites including 2-oxoglutarate. At the end of the cycle the remaining four-carbon part is transformed back to oxaloacetate. According to the genome sequence data, many organisms seem to lack genes for the full cycle, but contain genes for specific segments.

Citrate cycle (TCA cycle, Krebs cycle) (module M00009, complete in this genome):
Step 1: Acetyl-CoA + Oxaloacetate <=> Citrate. Citrate + CoA <=> Acetyl-CoA + H2O + Oxaloacetate (R00351, EC 2.3.3.1, 2.3.3.5). Catalysed by citrate synthase: citZ (SAMEA4384339_1578).
Step 2: Citrate <=> Isocitrate. Citrate <=> cis-Aconitate + H2O (R01325, EC 4.2.1.3). Catalysed by aconitate hydratase: citB (SAMEA4384339_1248). Then: Isocitrate <=> cis-Aconitate + H2O (R01900, EC 4.2.1.3). Catalysed by aconitate hydratase: citB. Alternatively: Citrate <=> Isocitrate (R01324, EC 4.2.1.3). Catalysed by aconitate hydratase: citB.
Step 3: Isocitrate => 2-Oxoglutarate. Isocitrate + NADP+ <=> Oxalosuccinate + NADPH + H+ (R01899, EC 1.1.1.42). Catalysed by isocitrate dehydrogenase: citC (SAMEA4384339_1577). Then: Oxalosuccinate <=> 2-Oxoglutarate + CO2 (R00268, EC 1.1.1.42). Catalysed by isocitrate dehydrogenase: citC. Alternatively: Isocitrate + NADP+ <=> 2-Oxoglutarate + CO2 + NADPH + H+ (R00267, EC 1.1.1.42). Catalysed by isocitrate dehydrogenase: citC.
Step 4: 2-Oxoglutarate + Enzyme N6-(lipoyl)lysine => [Dihydrolipoyllysine-residue succinyltransferase] S-succinyldihydrolipoyllysine. 2-Oxoglutarate + Thiamin diphosphate <=> 3-Carboxy-1-hydroxypropyl-ThPP + CO2 (R00621, EC 1.2.4.2). Catalysed by 2-oxoglutarate dehydrogenase E1 component: odhA (SAMEA4384339_1313). Then: 3-Carboxy-1-hydroxypropyl-ThPP + Enzyme N6-(lipoyl)lysine <=> [Dihydrolipoyllysine-residue succinyltransferase] S-succinyldihydrolipoyllysine + Thiamin diphosphate (R03316, EC 1.2.4.2). Catalysed by 2-oxoglutarate dehydrogenase E1 component: odhA. Alternatively: 2-Oxoglutarate + Enzyme N6-(lipoyl)lysine <=> [Dihydrolipoyllysine-residue succinyltransferase] S-succinyldihydrolipoyllysine + CO2 (R01700, EC 1.2.4.2). Catalysed by 2-oxoglutarate dehydrogenase E1 component: odhA.
Step 5: [Dihydrolipoyllysine-residue succinyltransferase] S-succinyldihydrolipoyllysine <=> Succinyl-CoA + Enzyme N6-(dihydrolipoyl)lysine. Succinyl-CoA + Enzyme N6-(dihydrolipoyl)lysine <=> CoA + [Dihydrolipoyllysine-residue succinyltransferase] S-succinyldihydrolipoyllysine (R02570, EC 2.3.1.61). Catalysed by 2-oxoglutarate dehydrogenase E2 component (dihydrolipoamide succinyltransferase): odhB (SAMEA4384339_1312).
Step 6: Enzyme N6-(dihydrolipoyl)lysine <=> Enzyme N6-(lipoyl)lysine. Enzyme N6-(dihydrolipoyl)lysine + NAD+ <=> Enzyme N6-(lipoyl)lysine + NADH + H+ (R07618, EC 1.8.1.4). Catalysed by dihydrolipoyl dehydrogenase: pdhD (SAMEA4384339_1008), SAMEA4384339_1410.
Alternative to steps 4-5: 2-Oxoglutarate <=> Succinyl-CoA. 2 Reduced ferredoxin + Succinyl-CoA + CO2 + 2 H+ <=> 2 Oxidized ferredoxin + 2-Oxoglutarate + CoA (R01197, EC 1.2.7.11, 1.2.7.3). Catalysed by 2-oxoglutarate/2-oxoacid ferredoxin oxidoreductase subunit alpha: SAMEA4384339_1174; 2-oxoglutarate/2-oxoacid ferredoxin oxidoreductase subunit beta: porB (SAMEA4384339_1175).
Step 7: Succinyl-CoA <=> Succinate. ATP + Succinate + CoA <=> ADP + Orthophosphate + Succinyl-CoA (R00405, EC 6.2.1.5). Catalysed by succinyl-CoA synthetase alpha subunit: sucD (SAMEA4384339_1132); succinyl-CoA synthetase beta subunit: sucC (SAMEA4384339_1131).
Step 8: Succinate <=> Fumarate. Quinone + Succinate <=> Hydroquinone + Fumarate (R02164, EC 1.3.5.1). Catalysed by succinate dehydrogenase flavoprotein subunit: sdhA_1 (SAMEA4384339_1053); succinate dehydrogenase iron-sulfur subunit: frdB (SAMEA4384339_1054); succinate dehydrogenase cytochrome b subunit: sdhC (SAMEA4384339_1052).
Step 9: Fumarate <=> (S)-Malate. (S)-Malate <=> Fumarate + H2O (R01082, EC 4.2.1.2). Catalysed by fumarate hydratase, class II: citG (SAMEA4384339_1738).
Step 10: (S)-Malate => Oxaloacetate. (S)-Malate + Quinone <=> Oxaloacetate + Hydroquinone (R00361, EC 1.1.5.4). Catalysed by malate dehydrogenase (quinone): mqo1 (SAMEA4384339_2201), mqo2 (SAMEA4384339_2413).

Pyruvate oxidation, pyruvate => acetyl-CoA (module M00307, complete in this genome):
Step 1: Pyruvate + Thiamin diphosphate => 2-(alpha-Hydroxyethyl)thiamine diphosphate. Pyruvate + Thiamin diphosphate <=> 2-(alpha-Hydroxyethyl)thiamine diphosphate + CO2 (R00014, EC 1.2.4.1). Catalysed by pyruvate dehydrogenase E1 component subunit alpha: pdhA (SAMEA4384339_1005); pyruvate dehydrogenase E1 component subunit beta: pdhB (SAMEA4384339_1006).
Step 2: 2-(alpha-Hydroxyethyl)thiamine diphosphate + Enzyme N6-(lipoyl)lysine <=> [Dihydrolipoyllysine-residue acetyltransferase] S-acetyldihydrolipoyllysine + Thiamin diphosphate (R03270, EC 1.2.4.1). Catalysed by pyruvate dehydrogenase E1 component subunit alpha: pdhA; pyruvate dehydrogenase E1 component subunit beta: pdhB.
Step 3: [Dihydrolipoyllysine-residue acetyltransferase] S-acetyldihydrolipoyllysine <=> Acetyl-CoA + Enzyme N6-(dihydrolipoyl)lysine. Acetyl-CoA + Enzyme N6-(dihydrolipoyl)lysine <=> CoA + [Dihydrolipoyllysine-residue acetyltransferase] S-acetyldihydrolipoyllysine (R02569, EC 2.3.1.12). Catalysed by pyruvate dehydrogenase E2 component (dihydrolipoyllysine-residue acetyltransferase): pdhC (SAMEA4384339_1007).
Alternative to steps 1-3: Pyruvate => Acetyl-CoA. Pyruvate + CoA + NAD+ <=> Acetyl-CoA + CO2 + NADH + H+ (R00209, EC 1.2.1.104). Catalysed by pyruvate dehydrogenase E1 component subunit alpha: pdhA; pyruvate dehydrogenase E1 component subunit beta: pdhB; dihydrolipoyl dehydrogenase: pdhD, SAMEA4384339_1410; pyruvate dehydrogenase E2 component (dihydrolipoyllysine-residue acetyltransferase): pdhC. Alternatively: 2 Reduced ferredoxin + Acetyl-CoA + CO2 + 2 H+ <=> 2 Oxidized ferredoxin + Pyruvate + CoA (R01196, EC 1.2.7.11). Catalysed by 2-oxoglutarate/2-oxoacid ferredoxin oxidoreductase subunit alpha: SAMEA4384339_1174; 2-oxoglutarate/2-oxoacid ferredoxin oxidoreductase subunit beta: porB.
Step 4: Enzyme N6-(dihydrolipoyl)lysine <=> Enzyme N6-(lipoyl)lysine. Reaction R07618 (pdhD, SAMEA4384339_1410), as in step 6 of module M00009.

Further reactions:
Oxaloacetate => Phosphoenolpyruvate. ATP + Oxaloacetate <=> ADP + Phosphoenolpyruvate + CO2 (R00341, EC 4.1.1.49). Catalysed by phosphoenolpyruvate carboxykinase (ATP): pckA (SAMEA4384339_1668).
Pyruvate => Oxaloacetate. ATP + Pyruvate + HCO3- <=> ADP + Orthophosphate + Oxaloacetate (R00344, EC 6.4.1.1). Catalysed by pyruvate carboxylase: cfiB_1 (SAMEA4384339_1026).

Modules complete in this genome:
Citrate cycle, first carbon oxidation, oxaloacetate => 2-oxoglutarate (M00010)
Citrate cycle, second carbon oxidation, 2-oxoglutarate => oxaloacetate (M00011)
Gluconeogenesis, oxaloacetate => fructose-6P (M00003)
Citrate cycle (TCA cycle, Krebs cycle) (M00009)
Pyruvate oxidation, pyruvate => acetyl-CoA (M00307)
